Organism: Nocardia brasiliensis ATCC 700358 HUJEG-1, genome GCF_000250675.2 (Actinomycetota); 33 of 33 orthologous groups of one pathway present.

- RplA, Ribosomal protein L1 (COG0081): O3I_RS38620 (WP_014988495.1, 237 aa)
- RplB, Ribosomal protein L2 (COG0090): O3I_RS04250 (WP_014981658.1, 279 aa)
- RplC, Ribosomal protein L3 (COG0087): O3I_RS04235 (WP_014981655.1, 221 aa)
- RplD, Ribosomal protein L4 (COG0088): O3I_RS04240 (WP_014981656.1, 224 aa)
- RplE, Ribosomal protein L5 (COG0094): O3I_RS04485 (WP_014981704.1, 188 aa)
- RplF, Ribosomal protein L6P/L9E (COG0097): O3I_RS04555 (WP_014981718.1, 179 aa)
- RplI, Ribosomal protein L9 (COG0359): O3I_RS41525 (WP_014989075.1, 150 aa)
- RplJ, Ribosomal protein L10 (COG0244): O3I_RS38605 (WP_014988492.1, 181 aa)
- RplK, Ribosomal protein L11 (COG0080): O3I_RS24200 (WP_014985623.1, 142 aa), O3I_RS38625 (WP_014988496.1, 144 aa)
- RplL, Ribosomal protein L7/L12 (COG0222): O3I_RS38600 (WP_014988491.1, 126 aa), O3I_RS46230 (WP_014982584.1, 94 aa)
- RplM, Ribosomal protein L13 (COG0102): O3I_RS04985 (WP_014981802.1, 147 aa)
- RplN, Ribosomal protein L14 (COG0093): O3I_RS04475 (WP_014981702.1, 122 aa)
- RplO, Ribosomal protein L15 (COG0200): O3I_RS04575 (WP_014981722.1, 147 aa)
- RplP, Ribosomal protein L16/L10AE (COG0197): O3I_RS04270 (WP_014981662.1, 138 aa)
- RplQ, Ribosomal protein L17 (COG0203): O3I_RS04830 (WP_014981771.1, 175 aa)
- RplR, Ribosomal protein L18 (COG0256): O3I_RS04560 (WP_014981719.1, 135 aa)
- RplS, Ribosomal protein L19 (COG0335): O3I_RS31320 (WP_014987036.1, 113 aa)
- RplT, Ribosomal protein L20 (COG0292): O3I_RS13245 (WP_014983432.1, 126 aa)
- RplU, Ribosomal protein L21 (COG0261): O3I_RS09160 (WP_014982625.1, 103 aa)
- RplV, Ribosomal protein L22 (COG0091): O3I_RS04260 (WP_029892585.1, 134 aa)
- RplW, Ribosomal protein L23 (COG0089): O3I_RS04245 (WP_014981657.1, 101 aa)
- RplX, Ribosomal protein L24 (COG0198): O3I_RS04480 (WP_014981703.1, 105 aa)
- RplY, Ribosomal protein L25 (general stress protein Ctc) (COG1825): O3I_RS37170 (WP_014988203.1, 199 aa)
- RpmA, Ribosomal protein L27 (COG0211): O3I_RS09165 (WP_014982626.1, 88 aa)
- RpmB, Ribosomal protein L28 (COG0227): O3I_RS36835 (WP_014988137.1, 74 aa), O3I_RS37715 (WP_014988311.1, 78 aa)
- RpmC, Ribosomal protein L29 (COG0255): O3I_RS04275 (WP_014981663.1, 79 aa)
- RpmD, Ribosomal protein L30/L7E (COG1841): O3I_RS04570 (WP_014981721.1, 59 aa)
- RpmE, Ribosomal protein L31 (COG0254): O3I_RS06295 (WP_014982060.1, 78 aa), O3I_RS37705 (WP_014988309.1, 87 aa)
- RpmF, Ribosomal protein L32 (COG0333): O3I_RS31675 (WP_014987105.1, 60 aa)
- RpmG, Ribosomal protein L33 (COG0267): O3I_RS37720 (WP_014988312.1, 56 aa), O3I_RS38650 (WP_014988500.1, 56 aa)
- RpmH, Ribosomal protein L34 (COG0230): O3I_RS42265 (WP_005516618.1, 47 aa)
- RpmI, Ribosomal protein L35 (COG0291): O3I_RS13240 (WP_014983431.1, 64 aa)
- RpmJ, Ribosomal protein L36 (COG0257): O3I_RS04805 (WP_011207363.1, 37 aa)

Pathway or system: Ribosome 50S subunit.
